Exchange and demand reactions in Demequina aurantiaca NBRC 106265
Subsystem of EMBL GEMs Demequina aurantiaca NBRC 106265, a genome-scale metabolic model of Demequina aurantiaca NBRC 106265. It holds 112 reactions.

Boundary reactions, extracellular space, both ways: (S)-Propane-1,2-diol; D-Glucose; H2O; H+; 3-Oxoadipate; L-alanine-D-glutamate-meso-2,6-diaminoheptanedioate; Chloride; L-Arabinose; L Arabinitol; Acetaldehyde; Choline; Phosphate; R Acetoin; Ammonium; Adenine; D-Alanyl-D-alanine; D-Alanine; L-Glutamine; L-Arginine; AMP; Cys-Gly; Maltose; Amylose (n=300 repeat units, alpha-1,4-glc); N-Acetyl-D-glucosamine(anhydrous)N-Acetylmuramic acid; D Arabinose; Fe3+; L-Lysine; Ornithine; Potassium; L-Proline; Benzoate; Calcium; Choline sulfate; Magnesium; Mn2+; Co2+; Zinc; Succinate; Formate; Cold adapted KDO(2)-lipid (A); CMP; CO2; Cu2+; O2; L-Glutamate; Diacetyl; DAMP; Decanoate (n-C10:0); DCMP; Deoxycytidine; D-Lactate; DTMP; Ethanolamine; Fe2+; Fe-enterobactin; D-Fructose; Fumarate; Glycerophosphoglycerol; D-Galactonate; Galactomannan(n=4 repeat units mannose, alpha-1,4 man); Galactomannan (n=600 repeat units mannose, alpha-1,4 man); Galactomannan(n=6 repeat units mannose, alpha-1,4 man); D-Glucarate; D-Glucuronate; Beta-1,3/1,4-glucan (Barley, n=6, Glc beta1->3,4 Glc); Beta-1,3/1,4-glucan (Barley, n=4, Glc beta1->3,4 Glc); D-Glyceraldehyde; Glycine betaine; Glycolate; Glycogen (n=1500 repeat units) (glc alpha 1,4/6 glc); Guanine; Hydrogen sulfide; 3-hydroxycinnamic acid; Protoheme; L-Histidine; 4-Hydroxyphenylacetate; 3-(3-hydroxy-phenyl)propionate; Hypoxanthine; Hexanoate (n-C6:0); IMP; Lactose; L-Lactate; Laminaribiose; Maltoheptaose; Maltotetraose; Mannotetraose; Melibiose; Molybdate; Nitrite; UMP; Nitrate; Nitric oxide; Uridine; Undecaprenyl diphosphate galactose-rhamnose-mannose-abequose-acetyl; Octanoate (n-C8:0); Phthiocerol dimycocerosate A (Mtb); Sulfate; Raffinose; Ribitol; D-Ribose; L-Rhamnose; Salmochelin-S4; Sulfur; Thiamin; Thiosulfate; Xanthosine 5'-phosphate; Xylan (4 backbone units, 1 glcur side chain); Xylotriose; D-Xylose; Xylobiose.

Boundary reactions, cytosol, leaves the system: Bis-molybdopterin guanine dinucleotide; Siroheme.